AGORA2 Achromobacter xylosoxidans ERR2221247: Pentose phosphate pathway
Organism: Achromobacter xylosoxidans ERR2221247
20 reactions and 22 genes.

1. arabinose isomerase (ARABI), EC 5.3.1.3
   D-Arabinose <=> D-ribulose  (cytosol)

2. D-Ribulokinase (RBK_D), EC 2.7.1.47
   ATP + D-ribulose => ADP + H+ + D-ribulose 5-phosphate(2-)  (cytosol)

3. Ribulose 5-Phosphate 3-Epimerase (RPE), EC 5.1.3.1
   D-ribulose 5-phosphate(2-) <=> D-xylulose 5-phosphate(2-)  (cytosol)
   Genes: ERR2221247.contigs.RAST.CDS.1767
   KEGG R01529; MetaNetX MNXR104083

4. Transketolase (TKT1), EC 2.2.1.1
   alpha-D-Ribose 5-phosphate + D-xylulose 5-phosphate(2-) <=> Glyceraldehyde 3-phosphate + Sedoheptulose 7-phosphate  (cytosol)
   Genes: ERR2221247.contigs.RAST.CDS.981 or ERR2221247.contigs.RAST.CDS.4003 or ERR2221247.contigs.RAST.CDS.4002
   MetaNetX MNXR104868

5. Transaldolase (TALA), EC 2.2.1.2
   Glyceraldehyde 3-phosphate + Sedoheptulose 7-phosphate <=> D-Erythrose 4-phosphate + D-Fructose 6-phosphate  (cytosol)
   Genes: ERR2221247.contigs.RAST.CDS.434 or ERR2221247.contigs.RAST.CDS.4070
   KEGG R01827; MetaNetX MNXR104715

6. Sedoheptulose 1,7-bisphosphate D-glyceraldehyde-3-phosphate-lyase (FBA3), EC 4.1.2.13
   Sedoheptulose 1,7-bisphosphate <=> Dihydroxyacetone phosphate + D-Erythrose 4-phosphate  (cytosol)
   Genes: ERR2221247.contigs.RAST.CDS.1032
   MetaNetX MNXR2186

7. Transketolase (TKT2), EC 2.2.1.1
   D-Erythrose 4-phosphate + D-xylulose 5-phosphate(2-) <=> D-Fructose 6-phosphate + Glyceraldehyde 3-phosphate  (cytosol)
   Genes: ERR2221247.contigs.RAST.CDS.981 or ERR2221247.contigs.RAST.CDS.4003 or ERR2221247.contigs.RAST.CDS.4002
   KEGG R01830; MetaNetX MNXR104869

8. Ribose-5-Phosphate Isomerase (RPI), EC 5.3.1.6
   alpha-D-Ribose 5-phosphate <=> D-ribulose 5-phosphate(2-)  (cytosol)
   Genes: ERR2221247.contigs.RAST.CDS.263
   MetaNetX MNXR104084

9. D-Glucono-1,5-lactone lactonohydrolase (G15LACH), EC 3.1.1.17
   Gluconolactone + H2O <=> D-gluconate + H+  (cytosol)
   Genes: ERR2221247.contigs.RAST.CDS.6187 or ERR2221247.contigs.RAST.CDS.4220 or ERR2221247.contigs.RAST.CDS.2684 or ERR2221247.contigs.RAST.CDS.4448
   MetaNetX MNXR5689

10. gluconate 2-dehydrogenase (acceptor) (AC2DHOR), EC 1.1.99.3
   FAD + D-gluconate => 2-Dehydro-D-gluconate + FADH2  (cytosol)
   Genes: (ERR2221247.contigs.RAST.CDS.4854 or ERR2221247.contigs.RAST.CDS.4312) or (ERR2221247.contigs.RAST.CDS.4855 or ERR2221247.contigs.RAST.CDS.4313) or ERR2221247.contigs.RAST.CDS.4853
   MetaNetX MNXR82947

11. Gluconate dehydratase (GLCND), EC 4.2.1.39
   D-gluconate => 2-Dehydro-3-deoxy-D-gluconate + H2O  (cytosol)
   Genes: ERR2221247.contigs.RAST.CDS.662
   MetaNetX MNXR7637

12. gluconokinase (GNK), EC 2.7.1.12
   ATP + D-gluconate => 6-Phospho-D-gluconate + ADP + H+  (cytosol)
   Rhea 19436; KEGG R01737; MetaNetX MNXR100390

13. 6-phosphogluconate dehydratase (EDD), EC 4.2.1.12
   6-Phospho-D-gluconate => 2-Dehydro-3-deoxy-D-gluconate 6-phosphate + H2O  (cytosol)
   MetaNetX MNXR1874

14. 2-dehydro-3-deoxy-phosphogluconate aldolase (EDA), EC 4.1.2.14
   2-Dehydro-3-deoxy-D-gluconate 6-phosphate => Glyceraldehyde 3-phosphate + Pyruvate  (cytosol)

15. Glucose dehydrogenase (ubiquinone-8 as acceptor), periplasmatic (GLCDepp)
   D-glucose [periplasm] + H2O [periplasm] + Ubiquinone-8 [cytosol] => D-gluconate [periplasm] + H+ [periplasm] + Ubiquinol-8 [cytosol]

16. L-idonate 5-dehydrogenase (IDOND), EC 1.1.1.264
   5-Dehydro-D-gluconate + H+ + NADH <=> L-Idonate + NAD+  (cytosol)
   Genes: ERR2221247.contigs.RAST.CDS.1631
   MetaNetX MNXR21918

17. L-indonate 5-dehydrogenase (NADP) (IDOND2), EC 1.1.1.264
   5-Dehydro-D-gluconate + H+ + NADPH => L-Idonate + NADP+  (cytosol)
   Genes: ERR2221247.contigs.RAST.CDS.1631
   MetaNetX MNXR6719

18. 6-Phosphogluconolactonase (PGL), EC 3.1.1.31
   6-phospho-D-glucono-1,5-lactone + H2O => 6-Phospho-D-gluconate + H+  (cytosol)
   Genes: ERR2221247.contigs.RAST.CDS.383
   Rhea 12559; KEGG R02035; MetaNetX MNXR102539

19. Phosphoribosylpyrophosphate Synthetase (PRPPS), EC 2.7.6.1
   ATP + alpha-D-Ribose 5-phosphate <=> AMP + H+ + 5-Phospho-alpha-D-ribose 1-diphosphate  (cytosol)
   Genes: ERR2221247.contigs.RAST.CDS.4657 or ERR2221247.contigs.RAST.CDS.2667
   MetaNetX MNXR103215

20. Xylulokinase (XYLK), EC 2.7.1.17
   ATP + D-xylulose => ADP + H+ + D-xylulose 5-phosphate(2-)  (cytosol)
   KEGG R01639; MetaNetX MNXR105255

Genes: ERR2221247.contigs.RAST.CDS.4854, ERR2221247.contigs.RAST.CDS.4312, ERR2221247.contigs.RAST.CDS.4855, ERR2221247.contigs.RAST.CDS.4313, ERR2221247.contigs.RAST.CDS.4853, ERR2221247.contigs.RAST.CDS.1032, ERR2221247.contigs.RAST.CDS.6187, ERR2221247.contigs.RAST.CDS.4220, ERR2221247.contigs.RAST.CDS.2684, ERR2221247.contigs.RAST.CDS.4448, ERR2221247.contigs.RAST.CDS.662, ERR2221247.contigs.RAST.CDS.1631, ERR2221247.contigs.RAST.CDS.383, ERR2221247.contigs.RAST.CDS.4657, ERR2221247.contigs.RAST.CDS.2667, ERR2221247.contigs.RAST.CDS.1767, ERR2221247.contigs.RAST.CDS.263, ERR2221247.contigs.RAST.CDS.434, ERR2221247.contigs.RAST.CDS.4070, ERR2221247.contigs.RAST.CDS.981, ERR2221247.contigs.RAST.CDS.4003, ERR2221247.contigs.RAST.CDS.4002